Hypericibacter-adhaerens (paromita98/RECONSTRUCTION-OF-GENOME-SCALE-METABOLIC-MODEL): L-lysine biosynthesis IV
Organism: Hypericibacter adhaerens
6 reactions and 3 genes.

1. Isocitrate:NAD+ oxidoreductase (decarboxylating), EC 1.1.1.87, 1.1.1.286
   NAD + Isocitrate → CO2 + NADH + 2-Oxoglutarate  (cytosol)
   Genes: NZ_CP042582_1_3213903_3212848

2. N6-(L-1,3-Dicarboxypropyl)-L-lysine:NAD+ oxidoreductase (L-lysine-forming), EC 1.5.1.7
   H2O + NAD + Saccharopine ⇌ H+ + NADH + 2-Oxoglutarate + L-Lysine  (cytosol)
   Genes: NZ_CP042582_1_5033158_5034201

3. L-2-Aminoadipate:2-oxoglutarate aminotransferase, EC 2.6.1.39
   2-Oxoglutarate + L-2-Aminoadipate ⇌ L-Glutamate + 2-Oxoadipate  (cytosol)
   Genes: NZ_CP042582_1_962494_961328

4. (1R,2S)-1-hydroxybutane-1,2,4-tricarboxylate:NAD+ oxidoreductase (decarboxylating), EC 1.1.1.87, 1.1.1.286
   NAD + Homoisocitrate → CO2 + NADH + 2-Oxoadipate  (cytosol)
   Genes: NZ_CP042582_1_3213903_3212848

5. Isocitrate:NAD+ oxidoreductase (decarboxylating), EC 1.1.1.87, 1.1.1.286
   NAD + D-threo-Isocitric acid → CO2 + NADH + 2-Oxoglutarate  (cytosol)
   Genes: NZ_CP042582_1_3213903_3212848

6. Isocitrate:NAD+ oxidoreductase (decarboxylating), EC 1.1.1.87, 1.1.1.286
   NAD + D-erythro-Isocitric acid → CO2 + NADH + 2-Oxoglutarate  (cytosol)
   Genes: NZ_CP042582_1_3213903_3212848

Genes: NZ_CP042582_1_3213903_3212848, NZ_CP042582_1_5033158_5034201, NZ_CP042582_1_962494_961328